A KEGG organism pathway
Organism: Streptomyces durmitorensis (Prokaryotes > Bacteria > Actinomycetota > Streptomyces)
Derived from the reference map by orthology, which does not show that the pathway is active here.

[Genes]
- M4V62_15025: Ku protein [K10979]
- ligD (M4V62_08980): non-homologous end-joining DNA ligase [K01971; EC 6.5.1.1]
- ligD (M4V62_15030): non-homologous end-joining DNA ligase [K01971; EC 6.5.1.1]

This pathway is Non-homologous end-joining - Streptomyces durmitorensis.
KEGG pathway sdur03450
Class: Genetic Information Processing > Replication and repair
